Lipopolysaccharide Biosynthesis / Recycling in Erwinia mallotivora BT MARDI
Subsystem of EMBL GEMs Erwinia mallotivora BT MARDI, a genome-scale metabolic model of Erwinia mallotivora BT MARDI. It holds 58 reactions and 48 genes.
The model file names no subsystems; reactions are grouped by the subsystem or pathway that their identifiers have in BiGG, VMH, KEGG or MetaCyc, so a group may be only a fragment of its pathway.

1. Enterobacterial common antigen transferase (flippase, cytoplasm to periplasm)
   Undecaprenyl-diphospho N-acetylglucosamine-N-acetylmannosaminuronate-N-acetamido-4,6-dideoxy-D-galactose [cytosol] => Undecaprenyl-diphospho N-acetylglucosamine-N-acetylmannosaminuronate-N-acetamido-4,6-dideoxy-D-galactose [periplasm]
   Genes: WP_034938948.1

2. Enterobacterial common antigen polymerase (periplasm)
   2 Undecaprenyl-diphospho N-acetylglucosamine-N-acetylmannosaminuronate-N-acetamido-4,6-dideoxy-D-galactose => (enterobacterial common antigen)x2 undecaprenyl-diphosphate + H+ + Undecaprenyl diphosphate  (periplasm)
   Genes: WP_034938942.1 and WP_034938957.1

3. Enterobacterial common antigen polymerase (periplasm)
   (enterobacterial common antigen)x2 undecaprenyl-diphosphate + Undecaprenyl-diphospho N-acetylglucosamine-N-acetylmannosaminuronate-N-acetamido-4,6-dideoxy-D-galactose => (enterobacterial common antigen)x3 undecaprenyl-diphosphate + H+ + Undecaprenyl diphosphate  (periplasm)
   Genes: WP_034938942.1 and WP_034938957.1

4. Enterobacterial common antigen polymerase (periplasm)
   (enterobacterial common antigen)x3 undecaprenyl-diphosphate + Undecaprenyl-diphospho N-acetylglucosamine-N-acetylmannosaminuronate-N-acetamido-4,6-dideoxy-D-galactose => (enterobacterial common antigen)x4 undecaprenyl-diphosphate + H+ + Undecaprenyl diphosphate  (periplasm)
   Genes: WP_034938942.1 and WP_034938957.1

5. Enterobacterial common antigen (x4) O-antigen ligase (periplasm)
   Core oligosaccharide lipid A + (enterobacterial common antigen)x4 undecaprenyl-diphosphate => (enterobacterial common antigen)x4 core oligosaccharide lipid A + H+ + Undecaprenyl diphosphate  (periplasm)
   Genes: WP_034938389.1

6. Enterobacterial common antigen (x4) core oligosaccharide lipid A transport via ABC system (periplasm to extracellular)
   ATP [cytosol] + H2O [cytosol] + (enterobacterial common antigen)x4 core oligosaccharide lipid A [periplasm] => ADP [cytosol] + H+ [cytosol] + Phosphate [cytosol] + (enterobacterial common antigen)x4 core oligosaccharide lipid A [extracellular space]
   Genes: lptB [WP_034936719_1] and WP_034936722.1 and WP_034936724.1 and WP_034936841.1 and lptG [WP_034936844_1]

7. Lipid A core kinase (periplasm)
   Core oligosaccharide lipid A + Undecaprenyl diphosphate => Core oligosaccharide lipid A diphosphate + Undecaprenyl phosphate  (periplasm)
   Genes: WP_034937954.1

8. Core oligosaccharide lipid A diphosphate transport via ABC system (periplasm to extracellular)
   ATP [cytosol] + H2O [cytosol] + Core oligosaccharide lipid A diphosphate [periplasm] => ADP [cytosol] + H+ [cytosol] + Phosphate [cytosol] + Core oligosaccharide lipid A diphosphate [extracellular space]
   Genes: lptB [WP_034936719_1] and WP_034936722.1 and WP_034936724.1 and WP_034936841.1 and lptG [WP_034936844_1]

9. Undecaprenyl phosphate transport (cytoplasm to periplasm)
   Undecaprenyl phosphate [periplasm] => Undecaprenyl phosphate [cytosol]

10. Undecaprenyl phosphate-L-Ara4FN transferase
   Undecaprenyl phosphate + Uridine 5''-diphospho-{beta}-4-deoxy-4-formamido-L-arabinose => Undecaprenyl phosphate-4-amino-4-formyl-L-arabinose + UDP  (cytosol)
   Genes: WP_034937876.1 or arnC [WP_034941794_1]

11. Undecaprenyl phosphate-L-Ara4FN formylase
   H2O + Undecaprenyl phosphate-4-amino-4-formyl-L-arabinose => Formate + Undecaprenyl phosphate-4-amino-4-deoxy-L-arabinose  (cytosol)
   Genes: arnD [WP_034941789_1]

12. Transport (cytoplasm to periplasm)
   Undecaprenyl phosphate-4-amino-4-deoxy-L-arabinose [cytosol] => Undecaprenyl phosphate-4-amino-4-deoxy-L-arabinose [periplasm]
   Genes: WP_034941783.1 and arnE [WP_034941785_1]

13. 4-amino-4-deoxy-L-arabinotransferase (LPS lipid A modification, periplasmic face of membrane))
   Core oligosaccharide lipid A + Undecaprenyl phosphate-4-amino-4-deoxy-L-arabinose => 4-Amino-4-deoxy-L-arabinose modified core oligosaccharide lipid A + Undecaprenyl phosphate  (periplasm)
   Genes: WP_034941787.1

14. Arabinose modified core oligosaccharide lipid A transport via ABC system (periplasm to extracellular)
   ATP [cytosol] + H2O [cytosol] + 4-Amino-4-deoxy-L-arabinose modified core oligosaccharide lipid A [periplasm] => ADP [cytosol] + H+ [cytosol] + Phosphate [cytosol] + 4-Amino-4-deoxy-L-arabinose modified core oligosaccharide lipid A [extracellular space]
   Genes: lptB [WP_034936719_1] and WP_034936722.1 and WP_034936724.1 and WP_034936841.1 and lptG [WP_034936844_1]

15. KDO(2)-lipid IV A transport via ABC system (periplasm to extracellular)
   ATP [cytosol] + H2O [cytosol] + KDO(2)-lipid IV(A) [periplasm] => ADP [cytosol] + H+ [cytosol] + Phosphate [cytosol] + KDO(2)-lipid IV(A) [extracellular space]
   Genes: lptB [WP_034936719_1] and WP_034936722.1 and WP_034936724.1 and WP_034936841.1 and lptG [WP_034936844_1]

16. 3-deoxy -D-manno-octulosonic -acid 8-phosphate synthase, EC 2.5.1.55
   D-Arabinose 5-phosphate + H2O + Phosphoenolpyruvate => 3-Deoxy-D-manno-octulosonate 8-phosphate + Phosphate  (cytosol)
   Genes: WP_034940404.1

17. 3-deoxy-manno-octulosonate-8-phosphatase, EC 3.1.3.45
   H2O + 3-Deoxy-D-manno-octulosonate 8-phosphate => 3-Deoxy-D-manno-2-octulosonate + Phosphate  (cytosol)
   Genes: kdsC [WP_034936727_1]

18. 3-deoxy-manno-octulosonate cytidylyltransferase, EC 2.7.7.38
   CTP + 3-Deoxy-D-manno-2-octulosonate => CMP-3-deoxy-D-manno-octulosonate + Diphosphate  (cytosol)
   Genes: WP_034941152.1

19. 3-deoxy-D-manno-octulosonic acid transferase, EC 2.4.99.12
   CMP-3-deoxy-D-manno-octulosonate + 2,3,2'3'-Tetrakis(beta-hydroxymyristoyl)-D-glucosaminyl-1,6-beta-D-glucosamine 1,4'-bisphosphate => CMP + H+ + KDO-lipid IV(A)  (cytosol)
   Genes: waaA [WP_034935153_1]

20. 3-deoxy-D-manno-octulosonic acid transferase, EC 2.4.99.13
   CMP-3-deoxy-D-manno-octulosonate + KDO-lipid IV(A) => CMP + H+ + KDO(2)-lipid IV(A)  (cytosol)
   Genes: waaA [WP_034935153_1]

21. Endotoxin Synthesis (lauroyl transferase), EC 2.3.1.241
   Dodecanoyl-ACP (n-C12:0ACP) + KDO(2)-lipid IV(A) => Acyl carrier protein + KDO(2)-lipid IV(A) with laurate  (cytosol)
   Genes: OCH36_RS03695 [WP_034939075_1]

22. UDP-N-acetylglucosamine acyltransferase, EC 2.3.1.129
   (R)-3-Hydroxytetradecanoyl-[acyl-carrier protein] + UDP-N-acetyl-D-glucosamine <=> Acyl carrier protein + UDP-3-O-(3-hydroxytetradecanoyl)-N-acetylglucosamine  (cytosol)
   Genes: lpxA [WP_034937312_1] or (acpP [WP_004157115_1] and lpxA [WP_034937312_1])

23. UDP-3-O-acetylglucosamine deacetylase, EC 3.5.1.108
   H2O + UDP-3-O-(3-hydroxytetradecanoyl)-N-acetylglucosamine => Acetate + UDP-3-O-(3-hydroxytetradecanoyl)-D-glucosamine  (cytosol)
   Genes: lpxC [WP_034936341_1]

24. UDP-3-O-(3-hydroxymyristoyl)glucosamine acyltransferase, EC 2.3.1.191
   (R)-3-Hydroxytetradecanoyl-[acyl-carrier protein] + UDP-3-O-(3-hydroxytetradecanoyl)-D-glucosamine => Acyl carrier protein + H+ + UDP-2,3-bis(3-hydroxytetradecanoyl)glucosamine  (cytosol)
   Genes: lpxD [WP_034937307_1]

25. Lipid A disaccaride synthase, EC 2.4.1.182
   2,3-Bis(3-hydroxytetradecanoyl)-beta-D-glucosaminyl 1-phosphate + UDP-2,3-bis(3-hydroxytetradecanoyl)glucosamine => H+ + Lipid A Disaccharide + UDP  (cytosol)
   Genes: WP_084276261.1

26. Tetraacyldisaccharide 4'kinase, EC 2.7.1.130
   ATP + Lipid A Disaccharide => ADP + H+ + 2,3,2'3'-Tetrakis(beta-hydroxymyristoyl)-D-glucosaminyl-1,6-beta-D-glucosamine 1,4'-bisphosphate  (cytosol)
   Genes: WP_034941159.1

27. UDP-sugar hydrolase, EC 3.6.1.54
   H2O + UDP-2,3-bis(3-hydroxytetradecanoyl)glucosamine => 2 H+ + 2,3-Bis(3-hydroxytetradecanoyl)-beta-D-glucosaminyl 1-phosphate + UMP  (cytosol)
   Genes: WP_034937483.1 or WP_034937522.1

28. Endotoxin Synthesis (myristoyl transferase), EC 2.3.1.243
   KDO(2)-lipid IV(A) with laurate + Myristoyl-ACP (n-C14:0ACP) => Acyl carrier protein + KDO(2)-lipid (A)  (cytosol)
   Genes: WP_034935827.1

29. Heptosyltransferase I (LPS core synthesis), EC 2.4
   ADP-L-glycero-D-manno-heptose + KDO(2)-lipid (A) => ADP + H+ + Heptosyl-kdo2-lipidA  (cytosol)
   Genes: rfaC [WP_034935175_1]

30. Heptosyltransferase II (LPS core synthesis), EC 2
   ADP-L-glycero-D-manno-heptose + Heptosyl-kdo2-lipidA => ADP + H+ + Heptosyl-heptosyl-kdo2-lipidA  (cytosol)
   Genes: WP_034935177.1

31. LPS heptose kinase I (LPS core synthesis)
   ATP + Heptosyl-heptosyl-kdo2-lipidA => ADP + H+ + Phospho-heptosyl-heptosyl-kdo2-lipidA  (cytosol)

32. Heptosyltransferase III (LPS core synthesis)
   ADP-L-glycero-D-manno-heptose + Phospho-heptosyl-heptosyl-kdo2-lipidA => ADP + H+ + Heptosyl-phospho-heptosyl-heptosyl-kdo2-lipidA  (cytosol)
   Genes: WP_034935157.1 or WP_052018708.1

33. LPS heptose kinase II (LPS core synthesis)
   ATP + Heptosyl-phospho-heptosyl-heptosyl-kdo2-lipidA => ADP + H+ + Phospho-heptosyl-phospho-heptosyl-heptosyl-kdo2-lipidA  (cytosol)

34. 3-deoxy-D-manno-octulosonic acid transferase III (LPS core biosynthesis)
   CMP-3-deoxy-D-manno-octulosonate + Phospho-heptosyl-phospho-heptosyl-heptosyl-kdo2-lipidA => CMP + H+ + Kdo-phospho-heptosyl-phospho-heptosyl-heptosyl-kdo2-lipidA  (cytosol)

35. Rhamnosyltransferase I (LPS core biosynthesis)
   DTDP-L-rhamnose + Kdo-phospho-heptosyl-phospho-heptosyl-heptosyl-kdo2-lipidA => DTDP + H+ + Inner core oligosaccharide lipid A (E coli)  (cytosol)

36. Glucosyltransferase I (LPS core synthesis)
   Inner core oligosaccharide lipid A (E coli) + UDPglucose => Glucosyl-inner core oligosaccharide lipid A + H+ + UDP  (cytosol)
   Genes: WP_034935155.1

37. Galactosyltransferase I (LPS core synthesis)
   Glucosyl-inner core oligosaccharide lipid A + UDPglucose => Galactosyl-glucosyl-inner core oligosaccharide lipid A + H+ + UDP  (cytosol)
   Genes: WP_052018703.1

38. Glucosyltransferase II (LPS core synthesis)
   Galactosyl-glucosyl-inner core oligosaccharide lipid A + UDPglucose => Glucosyl-galactosyl-glucosyl-inner core oligosaccharide lipid A + H+ + UDP  (cytosol)

39. Glucosyltransferase III (LPS core synthesis)
   Glucosyl-galactosyl-glucosyl-inner core oligosaccharide lipid A + UDPglucose => Glucosyl-glucosyl-galactosyl-glucosyl-inner core oligosaccharide lipid A + H+ + UDP  (cytosol)
   Genes: WP_034934056.1

40. Heptosyltransferase IV (LPS core synthesis), EC 2.4.1.56
   ADP-L-glycero-D-manno-heptose + Glucosyl-glucosyl-galactosyl-glucosyl-inner core oligosaccharide lipid A => ADP + Core oligosaccharide lipid A + H+  (cytosol)

41. Core oligosaccharide lipid A transport via ABC system (periplasm)
   ATP [cytosol] + Core oligosaccharide lipid A [cytosol] + H2O [cytosol] => ADP [cytosol] + H+ [cytosol] + Phosphate [cytosol] + Core oligosaccharide lipid A [periplasm]
   Genes: msbA [WP_034941162_1]

42. Core oligosaccharide lipid A transport via ABC system (periplasm to extracellular)
   ATP [cytosol] + H2O [cytosol] + Core oligosaccharide lipid A [periplasm] => ADP [cytosol] + H+ [cytosol] + Phosphate [cytosol] + Core oligosaccharide lipid A [extracellular space]
   Genes: lptB [WP_034936719_1] and WP_034936722.1 and WP_034936724.1 and WP_034936841.1 and lptG [WP_034936844_1]

43. Core oligosaccharide lipid A:hexadecanoate transferase (n-C16:0) (extracellular membrane)
   Core oligosaccharide lipid A + H+ + Hexadecanoate (n-C16:0) => H2O + Hepta-acylated core oligosaccharide lipid A (E. coli)  (extracellular space)
   Genes: pagP [WP_034941890_1]

44. Lipid A transport via ABC system (periplasm)
   ATP [cytosol] + H2O [cytosol] + KDO(2)-lipid (A) [cytosol] => ADP [cytosol] + H+ [cytosol] + Phosphate [cytosol] + KDO(2)-lipid (A) [periplasm]
   Genes: WP_034933453.1 or msbA [WP_034941162_1]

45. Lipid A transport via ABC system (periplasm to extracellular)
   ATP [cytosol] + H2O [cytosol] + KDO(2)-lipid (A) [periplasm] => ADP [cytosol] + H+ [cytosol] + Phosphate [cytosol] + KDO(2)-lipid (A) [extracellular space]
   Genes: lptB [WP_034936719_1] and WP_034936722.1 and WP_034936724.1 and WP_034936841.1 and lptG [WP_034936844_1]

46. Lipid A:hexadecanoate transferase (n-C16:0) (extracellular membrane)
   H+ + Hexadecanoate (n-C16:0) + KDO(2)-lipid (A) => H2O + Hepta-acylated KDO(2)-lipid (A)  (extracellular space)
   Genes: pagP [WP_034941890_1]

47. Endotoxin Synthesis (palmitoleoyl ACP)
   Cis-hexadec-9-enoyl-[acyl-carrier protein] (n-C16:1) + KDO(2)-lipid IV(A) => Acyl carrier protein + KDO(2)-lipid IV(A) with palmitoleoyl  (cytosol)

48. Endotoxin Synthesis (myristoyl transferase)
   KDO(2)-lipid IV(A) with palmitoleoyl + Myristoyl-ACP (n-C14:0ACP) => Acyl carrier protein + Cold adapted KDO(2)-lipid (A)  (cytosol)
   Genes: WP_034935827.1

49. Lipid (cold) A transport via ABC system (periplasm)
   ATP [cytosol] + H2O [cytosol] + Cold adapted KDO(2)-lipid (A) [cytosol] => ADP [cytosol] + H+ [cytosol] + Phosphate [cytosol] + Cold adapted KDO(2)-lipid (A) [periplasm]
   Genes: msbA [WP_034941162_1]

50. Cold lipid A transport via ABC system (periplasm to extracellular)
   ATP [cytosol] + H2O [cytosol] + Cold adapted KDO(2)-lipid (A) [periplasm] => ADP [cytosol] + H+ [cytosol] + Phosphate [cytosol] + Cold adapted KDO(2)-lipid (A) [extracellular space]
   Genes: lptB [WP_034936719_1] and WP_034936722.1 and WP_034936724.1 and WP_034936841.1 and lptG [WP_034936844_1]

51. Sedoheptulose 7-phosphate isomerase, EC 5.3.1.28
   Sedoheptulose 7-phosphate => D-Glycero-D-manno-heptose 7-phosphate  (cytosol)
   Genes: lpcA [WP_034933834_1] or WP_034938387.1 or WP_034939817.1

52. D-glycero-D-manno-heptose 7-phosphate kinase
   ATP + D-Glycero-D-manno-heptose 7-phosphate => ADP + D-Glycero-D-manno-heptose 1,7-bisphosphate + H+  (cytosol)
   Genes: hldE [WP_034936923_1]

53. D-glycero-D-manno-heptose 1,7-bisphosphate phosphatase
   D-Glycero-D-manno-heptose 1,7-bisphosphate + H2O => D-Glycero-D-manno-heptose 1-phosphate + Phosphate  (cytosol)
   Genes: WP_034937355.1

54. D-glycero-D-manno-hepose 1-phosphate adenyltransferase, EC 2.7.7.70
   ATP + D-Glycero-D-manno-heptose 1-phosphate + H+ => ADP-D-glycero-D-manno-heptose + Diphosphate  (cytosol)
   Genes: hldE [WP_034936923_1]

55. ADP-D-glycero-D-manno-heptose epimerase, EC 5.1.3.20
   ADP-D-glycero-D-manno-heptose => ADP-L-glycero-D-manno-heptose  (cytosol)
   Genes: WP_034935179.1

56. UDP-glucuronate C-4'' decarboxylase, EC 1.1.1.305
   Nicotinamide adenine dinucleotide + UDP-D-glucuronate => CO2 + Nicotinamide adenine dinucleotide - reduced + UDP-4-keto-pyranose  (cytosol)
   Genes: WP_034941792.1

57. UDP-4''-ketopentose:UDP-4-amino-4-deoxy-L-arabinose aminotransferase, EC 2.6.1.87
   L-Glutamate + UDP-4-keto-pyranose <=> 2-Oxoglutarate + Uridine 5''-diphospho-{beta}-4-deoxy-4-amino-L-arabinose  (cytosol)
   Genes: WP_034941797.1

58. UDP-L-Ara4N formyltransferase, EC 2.1.2.13
   10-Formyltetrahydrofolate + Uridine 5''-diphospho-{beta}-4-deoxy-4-amino-L-arabinose => H+ + 5,6,7,8-Tetrahydrofolate + Uridine 5''-diphospho-{beta}-4-deoxy-4-formamido-L-arabinose  (cytosol)
   Genes: WP_034941792.1

Genes: lptB, WP_034936722.1, WP_034936724.1, WP_034936841.1, lptG, WP_034935179.1, msbA, WP_034937954.1, WP_034938389.1, WP_034938942.1, WP_034938957.1, WP_034938948.1, OCH36_RS03695, WP_034935827.1, WP_052018703.1, WP_034935155.1, WP_034934056.1, hldE, WP_034937355.1, rfaC, WP_034935177.1, WP_034935157.1, WP_052018708.1, WP_034941152.1, kdsC, WP_034940404.1, WP_034941787.1, WP_034933453.1, pagP, WP_084276261.1, waaA, lpcA, WP_034938387.1, WP_034939817.1, WP_034941159.1, lpxD, lpxA, acpP, WP_034941792.1, WP_034941797.1, lpxC, WP_034941783.1, arnE, arnD, WP_034937876.1, arnC, WP_034937483.1, WP_034937522.1